One subsystem of AGORA2 Prevotella buccae D17, a genome-scale metabolic model of Prevotella buccae D17, version 2.01: 7 reactions and 26 genes.
Reactions are grouped by the subsystem they have in other AGORA2 strains.

- 2-Hydroxyhepta-2-4-dienedioate <-> 2-Oxohept-3-ene-1,7-dioate in the cytoplasm. 2-hydroxyhepta-2,4-diene-1,7-dioate isomerase (EC 4.1.1.68), encoded by WP_004341128.1. MetaNetX MNXR85184.
- L-Arogenate + NAD+ <-> CO2 + NADH + L-tyrosine in the cytoplasm. Arogenate dehydrogenase (NAD+) (EC 1.3.1.43), encoded by 575611.3.2290_24.peg. MetaNetX MNXR7251.
- 2-Oxoglutarate + L-tyrosine <-> 3-(4-hydroxyphenyl)pyruvate + L-glutamate in the cytoplasm. Tyrosine Transaminase (EC 2.6.1.1, 2.6.1.5, 2.6.1.57, 2.6.1.9), encoded by 575611.3.1160_21.peg or 575611.3.1332_20.peg or 575611.3.1832_21.peg or 575611.3.2288_16_21.peg or 575611.3.2288_16_21.peg or 575611.3.79_21.peg. KEGG R00734; MetaNetX MNXR105000.
- Maleylpyruvate <-> 3-Fumarylpyruvate in the cytoplasm. 3-Maleylpyruvate cis-trans-isomerase, encoded by WP_004343615.1 or WP_004341815.1 or WP_004340332.1 or WP_004339998.1 or WP_004343617.1 or WP_039857105.1 or WP_004343619.1 or WP_039857071.1.
- NAD+ + Prephenate -> 3-(4-hydroxyphenyl)pyruvate + CO2 + NADH in the cytoplasm. prephenate dehydrogenase (EC 1.3.1.12), encoded by 575611.3.2290_24.peg. MetaNetX MNXR4402.
- NADP+ + Prephenate -> 3-(4-hydroxyphenyl)pyruvate + CO2 + NADPH in the cytoplasm. PrephenateNADP+ oxidoreductase(decarboxylating) (EC 1.3.1.13), encoded by HMPREF0649_RS11440. MetaNetX MNXR4403.
- ATP + H+ + Protein tyrosine <-> Protein Tyrosine Phosphate + ADP in the cytoplasm. ATP:[protein]-L-tyrosine O-phosphotransferase (receptor-type), encoded by WP_039857482.1 or WP_004340186.1 or WP_004340226.1 or WP_004340971.1 or WP_004341709.1 or WP_039857603.1 or WP_004343022.1 or WP_050764309.1 or WP_039857111.1 or WP_039857060.1.

Subsystem: Tyrosine metabolism